# Biosynthesis of unsaturated fatty acids - Streptomyces nigra
KEGG pathway snz01040
Organism: Streptomyces nigra (Prokaryotes > Bacteria > Actinomycetota > Streptomyces)
The steps and any description are KEGG's general ones. This genome's genes are matched to them by orthology.
Only part of this genome's gene assignments is listed here.
Class: Metabolism > Lipid metabolism

[Reactions]
* Palmitoyl-CoA => Hexadecanoic acid. Palmitoyl-CoA + H2O <=> CoA + Hexadecanoic acid (R01274, EC 3.1.2.20). Catalysed by acyl-CoA thioesterase II: DC008_03905, DC008_12225.
* Octadecanoyl-[acyl-carrier protein] => Oleoyl-[acyl-carrier protein]. Octadecanoyl-[acyl-carrier protein] + 2 Reduced ferredoxin + Oxygen + 2 H+ <=> Oleoyl-[acyl-carrier protein] + 2 Oxidized ferredoxin + 2 H2O (R03370, EC 1.14.19.2). Catalysed by acyl-[acyl-carrier protein] desaturase: DC008_29455.
* Stearoyl-CoA => Oleoyl-CoA. Stearoyl-CoA + 2 Ferrocytochrome b5 + Oxygen + 2 H+ <=> Oleoyl-CoA + 2 Ferricytochrome b5 + 2 H2O (R02222, EC 1.14.19.1). Catalysed by stearoyl-CoA desaturase (Delta-9 desaturase): DC008_14200.
* Palmitoyl-CoA => Palmitoleoyl-CoA. Palmitoyl-CoA + 2 Ferrocytochrome b5 + Oxygen + 2 H+ <=> Palmitoleoyl-CoA + 2 Ferricytochrome b5 + 2 H2O (R12173, EC 1.14.19.1). Catalysed by stearoyl-CoA desaturase (Delta-9 desaturase): DC008_14200.
